Alpha-ribazole biosynthesis in Hahella chejuensis KCTC 2396

Class: Nucleoside biosynthesis. Proteins placed by automatic annotation (unreviewed entries).

Sub-pathway: alpha-ribazole from 5,6-dimethylbenzimidazole
Step 1 of 2: nicotinate-nucleotide--dimethylbenzimidazole phosphoribosyltransferase (EC 2.4.2.21). Genes: cobT (HCH_00964, Q2SNC2)
  5,6-dimethylbenzimidazole + nicotinate beta-D-ribonucleotide = alpha-ribazole 5'-phosphate + nicotinate + H(+) [RHEA:11196]
